A KEGG organism pathway
Organism: Methylobacterium aquaticum (Prokaryotes > Bacteria > Alphaproteobacteria > Methylobacterium)
Projected from a reference pathway through KEGG orthologs, so not all of it need apply to this organism.

## Reaction sequence 1
Step 1: L-Aspartate => 4-Phospho-L-aspartate. ATP + L-Aspartate <=> ADP + 4-Phospho-L-aspartate (R00480, EC 2.7.2.4). Catalysed by aspartate kinase: lysC (Maq22A_c01955).
Step 2: 4-Phospho-L-aspartate => L-Aspartate 4-semialdehyde. L-Aspartate 4-semialdehyde + Orthophosphate + NADP+ <=> 4-Phospho-L-aspartate + NADPH + H+ (R02291, EC 1.2.1.11). Catalysed by aspartate-semialdehyde dehydrogenase: asd (Maq22A_c10880).
Step 3: L-Aspartate 4-semialdehyde => (2S,4S)-4-Hydroxy-2,3,4,5-tetrahydrodipicolinate. L-Aspartate 4-semialdehyde + Pyruvate <=> (2S,4S)-4-Hydroxy-2,3,4,5-tetrahydrodipicolinate + H2O (R10147, EC 4.3.3.7). Catalysed by 4-hydroxy-tetrahydrodipicolinate synthase: dapA (Maq22A_1p30700), dapA (Maq22A_1p31660), dapA (Maq22A_1p33455), dapA (Maq22A_c17425), dapA (Maq22A_c19775).
Step 4: (2S,4S)-4-Hydroxy-2,3,4,5-tetrahydrodipicolinate => 2,3,4,5-Tetrahydrodipicolinate. 2,3,4,5-Tetrahydrodipicolinate + NAD+ + H2O <=> (2S,4S)-4-Hydroxy-2,3,4,5-tetrahydrodipicolinate + NADH + H+ (R04198, EC 1.17.1.8). Catalysed by 4-hydroxy-tetrahydrodipicolinate reductase: dapB (Maq22A_c24360). Alternatively: 2,3,4,5-Tetrahydrodipicolinate + NADP+ + H2O <=> (2S,4S)-4-Hydroxy-2,3,4,5-tetrahydrodipicolinate + NADPH + H+ (R04199, EC 1.17.1.8). Catalysed by 4-hydroxy-tetrahydrodipicolinate reductase: dapB.
Step 5: 2,3,4,5-Tetrahydrodipicolinate => N-Succinyl-2-L-amino-6-oxoheptanedioate. Succinyl-CoA + 2,3,4,5-Tetrahydrodipicolinate + H2O <=> CoA + N-Succinyl-2-L-amino-6-oxoheptanedioate (R04365, EC 2.3.1.117). Catalysed by 2,3,4,5-tetrahydropyridine-2,6-dicarboxylate N-succinyltransferase: dapD (Maq22A_c00950).
Step 6: N-Succinyl-2-L-amino-6-oxoheptanedioate <=> N-Succinyl-LL-2,6-diaminoheptanedioate. N-Succinyl-LL-2,6-diaminoheptanedioate + 2-Oxoglutarate <=> N-Succinyl-2-L-amino-6-oxoheptanedioate + L-Glutamate (R04475, EC 2.6.1.17). Catalysed by acetylornithine/N-succinyldiaminopimelate aminotransferase: argD (Maq22A_c10175); N-succinyldiaminopimelate aminotransferase: Maq22A_c11065.
Step 7: N-Succinyl-LL-2,6-diaminoheptanedioate => LL-2,6-Diaminoheptanedioate. N-Succinyl-LL-2,6-diaminoheptanedioate + H2O <=> Succinate + LL-2,6-Diaminoheptanedioate (R02734, EC 3.5.1.18). Catalysed by succinyl-diaminopimelate desuccinylase: argE (Maq22A_c22330).
Step 8: LL-2,6-Diaminoheptanedioate <=> meso-2,6-Diaminoheptanedioate (R02735, EC 5.1.1.7). Catalysed by diaminopimelate epimerase: dapF (Maq22A_c07135).
Step 9: meso-2,6-Diaminoheptanedioate => L-Lysine. meso-2,6-Diaminoheptanedioate <=> L-Lysine + CO2 (R00451, EC 4.1.1.20). Catalysed by diaminopimelate decarboxylase: lysA (Maq22A_c25880).

## Further reactions
meso-2,6-Diaminoheptanedioate => UDP-N-acetylmuramoyl-L-alanyl-gamma-D-glutamyl-meso-2,6-diaminopimelate. ATP + UDP-N-acetylmuramoyl-L-alanyl-D-glutamate + meso-2,6-Diaminoheptanedioate <=> ADP + Orthophosphate + UDP-N-acetylmuramoyl-L-alanyl-gamma-D-glutamyl-meso-2,6-diaminopimelate (R02788, EC 6.3.2.13). Catalysed by UDP-N-acetylmuramoyl-L-alanyl-D-glutamate--2,6-diaminopimelate ligase: murE (Maq22A_c02210).
UDP-N-acetylmuramoyl-L-alanyl-gamma-D-glutamyl-meso-2,6-diaminopimelate => UDP-N-acetylmuramoyl-L-alanyl-D-glutamyl-6-carboxy-L-lysyl-D-alanyl-D-alanine. ATP + UDP-N-acetylmuramoyl-L-alanyl-gamma-D-glutamyl-meso-2,6-diaminopimelate + D-Alanyl-D-alanine <=> ADP + Orthophosphate + UDP-N-acetylmuramoyl-L-alanyl-D-glutamyl-6-carboxy-L-lysyl-D-alanyl-D-alanine (R04617, EC 6.3.2.10). Catalysed by UDP-N-acetylmuramoyl-tripeptide--D-alanyl-D-alanine ligase: murF (Maq22A_c02215).
L-Homoserine <=> L-Aspartate 4-semialdehyde. L-Homoserine + NAD+ <=> L-Aspartate 4-semialdehyde + NADH + H+ (R01773, EC 1.1.1.3). Catalysed by homoserine dehydrogenase: thrA (Maq22A_c14725).
L-Homoserine <=> L-Aspartate 4-semialdehyde. L-Homoserine + NADP+ <=> L-Aspartate 4-semialdehyde + NADPH + H+ (R01775, EC 1.1.1.3). Catalysed by homoserine dehydrogenase: thrA.

Name of this pathway: Lysine biosynthesis - Methylobacterium aquaticum
KEGG pathway maqu00300
Class: Metabolism > Amino acid metabolism

## Modules complete in this genome
Lysine biosynthesis, succinyl-DAP pathway, aspartate => lysine (M00016)
